Gut microbiome atlas model msp_0201: beta-Alanine metabolism
Organism: Akkermansia sp. KLE1605 (metagenomic species pangenome msp_0201)
4 reactions.
The model file names no subsystems; reactions are grouped by the subsystem or pathway that their identifiers have in BiGG, VMH, KEGG or MetaCyc, so a group may be only a fragment of its pathway.

1. L-Aspartate 1-carboxy-lyase (rxn00346), EC 4.1.1.11, 4.1.1.15
   L-Aspartate + H+ → CO2 + beta-Alanine  (cytosol)

2. (R)-Pantoate:beta-alanine ligase (AMP-forming) (rxn01791), EC 6.3.2.1
   ATP + beta-Alanine + Pantoate → PPi + AMP + PAN  (cytosol)

3. beta-Aminopropion aldehyde:NAD+ oxidoreductase (rxn00653), EC 1.2.1.3
   H2O + NAD + 3-Aminopropanal → NADH + 2 H+ + beta-Alanine  (cytosol)

4. Propanoyl-CoA:(acceptor) 2,3-oxidoreductase (rxn00673), EC 1.3.99.3
   Acrylyl-CoA + FADH2 → FAD + Propionyl-CoA  (cytosol)